Organism: Rattus norvegicus

Ligands in cell-cell communication lists:
Adm (Pro-adrenomedullin): listed by ConnectomeDB2025; inferred from the human pair; PMID 12565884
Calca (Calcitonin gene-related peptide 1): listed by ConnectomeDB2025; inferred from the human pair; PMID 10342886, 11023820, 11033437, 12565884, 16531504, 7588285, 9487987
Calcb (Calcitonin gene-related peptide 2): listed by ConnectomeDB2025; inferred from the human pair; PMID 15692146
Iapp (Islet amyloid polypeptide): listed by ConnectomeDB2025; inferred from the human pair; PMID 10342886, 16531504, 25409149, 9487987
Mbl2 (Mannose-binding protein C): listed by ConnectomeDB2025; inferred from the human pair; PMID 11560994

Receptor: Calcr
Protein name: Calcitonin receptor